Organism: Chara braunii

Inferred computationally, by protein orthology, from the curated rice pathway; names of forms and residue numbers follow that pathway's proteins.

Steps:

(1) Conversion of inactive cytokinin to active cytokinin
Equation: H2O + 9-ribosyl-trans-zeatin 5'-phosphate [cytosol] -> trans-zeatin [cytosol] + D-ribose 5-phosphate [cytosol]
Catalysed by: CBR_g29553 [cytosol], hydrolase activity, hydrolyzing N-glycosyl compounds (EC 3.2.2)
Where:
  D-ribose 5-phosphate = D-ribofuranose 5-phosphate(2-)

Genes (1): CBR_g29553

Pathway: Reproductive meristem phase change
Plant Reactome R-CBA-9608575; GO: vegetative to reproductive phase transition of meristem (GO:0010228)

Parent pathway: Reproductive structure development